Organism: Agrococcus pavilionensis RW1. Proteins placed by automatic annotation (unreviewed entries).

Member: purine-nucleoside phosphorylase (EC 2.4.2.1). Genes: L332_10595 (U1LQY8)
  a purine 2'-deoxy-D-ribonucleoside + phosphate = a purine nucleobase + 2-deoxy-alpha-D-ribose 1-phosphate [RHEA:36431]

Pathway: purine nucleoside salvage (purine metabolism) in Agrococcus pavilionensis RW1.
